A KEGG organism pathway
Organism: Sphingobium sp. TKS (Prokaryotes > Bacteria > Alphaproteobacteria > Sphingobium)
Genes are placed on KEGG's reference pathway by orthology. The organism may not use every step.

Reactions
di-trans,poly-cis-Undecaprenyl diphosphate => di-trans,poly-cis-Undecaprenyl phosphate. di-trans,poly-cis-Undecaprenyl diphosphate + H2O <=> di-trans,poly-cis-Undecaprenyl phosphate + Orthophosphate (R05627, EC 3.6.1.27). Catalysed by undecaprenyl-diphosphatase: K426_20310.
N-Acetyl-alpha-D-glucosaminyl-diphospho-ditrans,octacis-undecaprenol + UDP-N-acetyl-D-mannosamine => N-Acetyl-beta-D-mannosaminyl-(1->4)-N-acetyl-alpha-D-glucosaminyl-diphospho-ditrans,octacis-undecaprenol. UDP-N-acetyl-D-mannosamine + N-Acetyl-alpha-D-glucosaminyl-diphospho-ditrans,octacis-undecaprenol <=> N-Acetyl-beta-D-mannosaminyl-(1->4)-N-acetyl-alpha-D-glucosaminyl-diphospho-ditrans,octacis-undecaprenol + UDP (R06129, EC 2.4.1.187). Catalysed by N-acetylglucosaminyldiphosphoundecaprenol N-acetyl-beta-D-mannosaminyltransferase: K426_13695.

This pathway is Teichoic acid biosynthesis - Sphingobium sp. TKS.
KEGG pathway spht00552
Class: Metabolism > Glycan biosynthesis and metabolism
